Organism: Solanum lycopersicum
Source: LycoCyc Gramene table (computationally predicted pathway/genome database)

Reaction steps:
1. (2E,6E)-farnesyl diphosphate + 3-methylbut-3-en-1-yl diphosphate => geranylgeranyl diphosphate + diphosphate (EC 2.5.1.29)
   enzyme: geranylgeranyl pyrophosphate synthase, encoded by SGN-U574849, SGN-U571085, SGN-U573348
   enzyme: farnesyltranstransferase, encoded by SGN-U576637, SGN-U576956
   enzyme: trans-octaprenyltranstransferase, encoded by SGN-U573421, SGN-U573420

Genes (7): SGN-U574849, SGN-U571085, SGN-U576637, SGN-U573421, SGN-U573420, SGN-U573348, SGN-U576956

The pathway described above is: geranylgeranyldiphosphate biosynthesis

Identifier: PWY-5120
Synonyms: GGPP biosynthesis
Pathway class: Geranylgeranyl Diphosphate Biosynthesis
Linked pathways: (2E,6E)-farnesyl diphosphate -> trans,trans-farnesyl diphosphate biosynthesis
Evidence in the reference record: computational

Summary (from the reference record of this pathway):
General Information: Geranylgeranyl pyrophosphate (GGPP) is a crucial compound involved in the biosynthesis of a variety of terpenoids including chlorophylls, carotenoids, tocopherols, plastoquinones, and the plant hormones gibberellin and abscisic acid [PMID 12427975]. Moreover, GGPP is also used in posttranslational modifications of proteins (geranylgeranylation) which is important for membrane adhesion as well as the function of some proteins [PMID 11500541, 16183844]. In plants, GGPP is synthesized in two compartments at least: the cytosol and plastids. In both these compartments the formation of GGPP from isopentenyl pyrophosphate (IPP) and dimethylallyl pyrophosphate (DMAPP) is achieved through the same sequence of reactions, but the origin of the IPP and DMAPP differs. In the plastid, these compounds come from the methylerythritol phosphate pathway I whereas in the cytosol, they come from the mevalonate pathway I. The metabolic fate of GGPP also differs in the two compartments. Cytosolic GGPP is primarily used for protein geranylgeranylation whereas plastidic GGPP is used as an input into many important metabolic pathways [PMID 12427975].
